Pathway: Ribosome biogenesis in eukaryotes - Diachasma alloeum
KEGG pathway dam03008
Organism: Diachasma alloeum (Eukaryotes > Animals > Insects > Hymenoptera)
Derived from the reference map by orthology, which does not show that the pathway is active here.
Class: Genetic Information Processing > Translation

Genes:
- CkIIbeta (107038135): casein kinase II subunit beta isoform X1 [K03115]
- CkIIalpha (107048121): casein kinase II subunit alpha isoform X1 [K03097; EC 2.7.11.1]
- Mat89Ba (107046230): nucleolar protein 6 [K14544]
- 107036178: ribosomal RNA-processing protein 7 homolog A [K14545]
- 107037816: WD repeat-containing protein 43 isoform X1 [K14546]
- l(3)72Dn (107040752): U3 small nucleolar RNA-associated protein 4 homolog [K14548]
- 107036241: U3 small nucleolar RNA-associated protein 15 homolog [K14549]
- l(2)k09022 (107042612): HEAT repeat-containing protein 1 [K14550]
- l(2)05287 (107040935): WD repeat-containing protein 75 [K14552]
- wcd (107043613): U3 small nucleolar RNA-associated protein 18 homolog [K14553]
- 107045565: WD repeat-containing protein 36 isoform X1 [K14554]
- 107038216: transducin beta-like protein 3 [K14555]
- 107036946: WD repeat-containing protein 3 [K14556]
- 107042789: U3 small nucleolar RNA-associated protein 6 homolog [K14557]
- 107037133: periodic tryptophan protein 2 homolog [K14558]
- 107038288: U3 small nucleolar ribonucleoprotein protein MPP10 [K14559]
- 107042872: U3 small nucleolar ribonucleoprotein protein IMP3 [K14560]
- 107039647: U3 small nucleolar ribonucleoprotein protein IMP4 [K14561]
- Fib (107045046): rRNA 2'-O-methyltransferase fibrillarin isoform X1 [K14563; EC 2.1.1.-]
- Nop56 (107038405): nucleolar protein 56 [K14564]
- nop5 (107043077): nucleolar protein 58 [K14565]
- hoip (107040968): NHP2-like protein 1 [K12845]
- Nop60B (107048308): H/ACA ribonucleoprotein complex subunit 4 [K11131; EC 5.4.99.-]
- NHP2 (107044063): H/ACA ribonucleoprotein complex subunit 2-like protein [K11129]
- Gar1 (107040531): H/ACA ribonucleoprotein complex subunit 1 [K11128]
- Bka (107044358): rRNA-processing protein FCF1 homolog [K14566]
- 107048046: U3 small nucleolar RNA-associated protein 14 homolog A [K14567]
- drosha (107048316): ribonuclease 3 [K03685; EC 3.1.26.3]
- 107038128: ribosomal RNA small subunit methyltransferase NEP1 [K14568; EC 2.1.1.260]
- 107042579: ribosome biogenesis protein BMS1 homolog [K14569]
- l(1)G0020 (107041254): RNA cytidine acetyltransferase [K14521; EC 2.3.1.-]
- Rtc1 (107042941): probable RNA 3'-terminal phosphate cyclase-like protein [K11108]
- Pop1 (107046541): ribonucleases P/MRP protein subunit POP1 [K01164; EC 3.1.26.5]
- 107035914: ribonuclease P protein subunit p38 [K14523; EC 3.1.26.5]
- Pop4 (107041282): ribonuclease P protein subunit p29 isoform X1 [K03538; EC 3.1.26.5]
- Pop5 (107037532): ribonuclease P/MRP protein subunit POP5 [K03537; EC 3.1.26.5]
- Rpp25 (107044585): ribonuclease P protein subunit p25-like protein isoform X1 [K14525; EC 3.1.26.5]
- Rpp20 (107039816): ribonuclease P protein subunit p20 [K14527; EC 3.1.26.5]
- Rpp30 (107038079): ribonuclease P protein subunit p30 [K03539; EC 3.1.26.5]
- Rexo5 (107045649): uncharacterized exonuclease C637.09 isoform X1 [K14570; EC 3.1.-.-]
- 107048019: RNA exonuclease 1 homolog [K14570; EC 3.1.-.-]
- 107040203: uncharacterized protein LOC107040203 isoform X1 [K14570; EC 3.1.-.-]
- 107041741: probable oligoribonuclease isoform X1 [K13288; EC 3.1.-.-]
- pcm (107035760): 5'-3' exoribonuclease 1 isoform X1 [K12618; EC 3.1.13.-]
- Rat1 (107036989): 5'-3' exoribonuclease 2 homolog [K12619; EC 3.1.13.-]
- Non1 (107047188): nucleolar GTP-binding protein 1 [K06943]
- Ns2 (107038710): nucleolar GTP-binding protein 2 [K14537]
- Ns1 (107040592): guanine nucleotide-binding protein-like 3 homolog [K14538]
- smid (107044148): uncharacterized AAA domain-containing protein C16E9.10c isoform X1 [K14571]
- 107035879: midasin [K14572]
- 107046472: RNA-binding protein 28 [K14573]
- 107035832: RNA-binding protein NOB1 [K11883]
- Ran (107044125): GTP-binding nuclear protein Ran [K07936]
- emb (107041813): exportin-1 [K14290]
- Nmd3 (107041911): 60S ribosomal export protein NMD3 [K07562]
- 107046304: nuclear RNA export factor 1 [K14284]
- 107039932: nuclear RNA export factor 1 [K14284]
- Nxt1 (107040483): NTF2-related export protein [K14285]
- eIF6 (107043788): eukaryotic translation initiation factor 6 [K03264]
- Sbds (107043736): ribosome maturation protein SBDS [K14574]
- 107047550: elongation factor-like GTPase 1 isoform X1 [K14536; EC 3.6.5.-]
- Ns3 (107038482): large subunit GTPase 1 homolog [K14539; EC 3.6.1.-]
- 107044156: calmodulin-interacting protein 111 [K14575]
- Ak6 (107046409): adenylate kinase isoenzyme 6 [K18532; EC 2.7.4.3]
- RIOK1 (107043284): serine/threonine-protein kinase RIO1 [K07178; EC 2.7.11.1]
- RIOK2 (107036893): serine/threonine-protein kinase RIO2 [K07179; EC 2.7.11.1]
- 114841515: small subunit ribosomal RNA [K01979]
- 114841152: 5S ribosomal RNA [K01981]
- 114841097: 5S ribosomal RNA [K01981]
- 114841155: 5S ribosomal RNA [K01981]
- 114841322: small nucleolar RNA U3 [K14483]
- 114841081: small nucleolar RNA U3 [K14483]
